# RNA processing > pre-RNA splicing > U2-type-intron-specific major spliceosome > U1 small nuclear ribonucleoprotein particle (snRNP)

Organism: Manihot esculenta
Source: MapMan bin assignment (MapMan store resource 540)

RNA processing > pre-RNA splicing > U2-type-intron-specific major spliceosome > U1 small nuclear ribonucleoprotein particle (snRNP) > protein factor (U1-70K) (2):
LOC110601196, LOC110606289

RNA processing > pre-RNA splicing > U2-type-intron-specific major spliceosome > U1 small nuclear ribonucleoprotein particle (snRNP) > protein factor (U1A) (1):
LOC110617091

RNA processing > pre-RNA splicing > U2-type-intron-specific major spliceosome > U1 small nuclear ribonucleoprotein particle (snRNP) > protein factor (U1C) (2):
LOC110615319, LOC110612097

RNA processing > pre-RNA splicing > U2-type-intron-specific major spliceosome > U1 small nuclear ribonucleoprotein particle (snRNP) > regulatory protein (DDX5) of pre-mRNA splicing (2):
LOC110626400 LOC110617242

RNA processing > pre-RNA splicing > U2-type-intron-specific major spliceosome > U1 small nuclear ribonucleoprotein particle (snRNP) > accessory protein activities (9):
LOC110629834, LOC110606742, LOC110599643, LOC110610398, LOC110624441, LOC110628712, LOC110630181, LOC110630005, LOC110604770

Identifier: 16.1.1.1
Parent bin: RNA processing > pre-RNA splicing > U2-type-intron-specific major spliceosome
Child terms with annotated genes: RNA processing > pre-RNA splicing > U2-type-intron-specific major spliceosome > U1 small nuclear ribonucleoprotein particle (snRNP) > protein factor (U1-70K) (2); RNA processing > pre-RNA splicing > U2-type-intron-specific major spliceosome > U1 small nuclear ribonucleoprotein particle (snRNP) > protein factor (U1A) (1); RNA processing > pre-RNA splicing > U2-type-intron-specific major spliceosome > U1 small nuclear ribonucleoprotein particle (snRNP) > protein factor (U1C) (2); RNA processing > pre-RNA splicing > U2-type-intron-specific major spliceosome > U1 small nuclear ribonucleoprotein particle (snRNP) > regulatory protein (DDX5) of pre-mRNA splicing (2); RNA processing > pre-RNA splicing > U2-type-intron-specific major spliceosome > U1 small nuclear ribonucleoprotein particle (snRNP) > accessory protein activities (9)
